Organism: Amycolatopsis echigonensis. Proteins placed by automatic annotation (unreviewed entries).

Sub-pathway: ppGpp from GTP
Step 1 of 2: GTP diphosphokinase (EC 2.7.6.5). Genes: ATK30_8858 (A0A2N3WVE6)
  GTP + ATP = guanosine 3'-diphosphate 5'-triphosphate + AMP [RHEA:22088]

Pathway: ppGpp biosynthesis (purine metabolism) in Amycolatopsis echigonensis.
